MELO3C010996 targets (part 3 of 3)
Cucumis melo, PlantRegMap

Method: promoter scan with the factor's binding motif, no further support

Genes with the motif in their promoter, continued:
MELO3C018507, MELO3C018513, MELO3C018515, MELO3C018517, MELO3C018518, MELO3C018523, MELO3C018539, MELO3C018544, MELO3C018545, MELO3C018547, MELO3C018549, MELO3C018551, MELO3C018552, MELO3C018556, MELO3C018558, MELO3C018559, MELO3C018562, MELO3C018563, MELO3C018572, MELO3C018581, MELO3C018584, MELO3C018585, MELO3C018586, MELO3C018602, MELO3C018608,
MELO3C018612, MELO3C018613, MELO3C018618, MELO3C018621, MELO3C018623, MELO3C018638, MELO3C018642, MELO3C018654, MELO3C018657, MELO3C018661, MELO3C018664, MELO3C018665, MELO3C018667, MELO3C018672, MELO3C018683, MELO3C018685, MELO3C018687, MELO3C018689, MELO3C018690, MELO3C018691, MELO3C018692, MELO3C018694, MELO3C018697, MELO3C018698, MELO3C018701,
MELO3C018704, MELO3C018705, MELO3C018708, MELO3C018711, MELO3C018717, MELO3C018719, MELO3C018721, MELO3C018723, MELO3C018729, MELO3C018732, MELO3C018733, MELO3C018735, MELO3C018737, MELO3C018738, MELO3C018744, MELO3C018745, MELO3C018746, MELO3C018749, MELO3C018757, MELO3C018760, MELO3C018764, MELO3C018765, MELO3C018766, MELO3C018771, MELO3C018772,
MELO3C018773, MELO3C018774, MELO3C018777, MELO3C018792, MELO3C018795, MELO3C018797, MELO3C018800, MELO3C018803, MELO3C018807, MELO3C018808, MELO3C018811, MELO3C018813, MELO3C018815, MELO3C018816, MELO3C018817, MELO3C018820, MELO3C018823, MELO3C018832, MELO3C018833, MELO3C018842, MELO3C018845, MELO3C018849, MELO3C018864, MELO3C018869, MELO3C018871,
MELO3C018880, MELO3C018889, MELO3C018897, MELO3C018898, MELO3C018903, MELO3C018907, MELO3C018914, MELO3C018931, MELO3C018934, MELO3C018935, MELO3C018939, MELO3C018953, MELO3C018964, MELO3C018967, MELO3C018968, MELO3C018971, MELO3C018972, MELO3C018973, MELO3C018987, MELO3C018988, MELO3C018990, MELO3C018992, MELO3C018994, MELO3C018998, MELO3C019024,
MELO3C019026, MELO3C019027, MELO3C019030, MELO3C019034, MELO3C019035, MELO3C019036, MELO3C019040, MELO3C019052, MELO3C019053, MELO3C019055, MELO3C019066, MELO3C019069, MELO3C019071, MELO3C019072, MELO3C019075, MELO3C019076, MELO3C019083, MELO3C019084, MELO3C019102, MELO3C019105, MELO3C019111, MELO3C019113, MELO3C019115, MELO3C019122, MELO3C019125,
MELO3C019133, MELO3C019135, MELO3C019142, MELO3C019150, MELO3C019156, MELO3C019157, MELO3C019161, MELO3C019167, MELO3C019168, MELO3C019174, MELO3C019175, MELO3C019178, MELO3C019179, MELO3C019181, MELO3C019184, MELO3C019188, MELO3C019192, MELO3C019194, MELO3C019206, MELO3C019207, MELO3C019208, MELO3C019212, MELO3C019217, MELO3C019218, MELO3C019219,
MELO3C019221, MELO3C019223, MELO3C019232, MELO3C019238, MELO3C019244, MELO3C019247, MELO3C019250, MELO3C019266, MELO3C019267, MELO3C019273, MELO3C019277, MELO3C019281, MELO3C019285, MELO3C019306, MELO3C019309, MELO3C019310, MELO3C019316, MELO3C019318, MELO3C019319, MELO3C019320, MELO3C019330, MELO3C019331, MELO3C019332, MELO3C019345, MELO3C019353,
MELO3C019358, MELO3C019359, MELO3C019363, MELO3C019368, MELO3C019377, MELO3C019379, MELO3C019385, MELO3C019386, MELO3C019391, MELO3C019394, MELO3C019395, MELO3C019396, MELO3C019399, MELO3C019401, MELO3C019404, MELO3C019407, MELO3C019410, MELO3C019411, MELO3C019426, MELO3C019429, MELO3C019434, MELO3C019435, MELO3C019438, MELO3C019440, MELO3C019442,
MELO3C019450, MELO3C019454, MELO3C019464, MELO3C019481, MELO3C019482, MELO3C019491, MELO3C019500, MELO3C019502, MELO3C019503, MELO3C019505, MELO3C019506, MELO3C019518, MELO3C019523, MELO3C019525, MELO3C019535, MELO3C019536, MELO3C019537, MELO3C019540, MELO3C019548, MELO3C019551, MELO3C019560, MELO3C019565, MELO3C019577, MELO3C019592, MELO3C019595,
MELO3C019597, MELO3C019599, MELO3C019608, MELO3C019611, MELO3C019615, MELO3C019620, MELO3C019621, MELO3C019629, MELO3C019634, MELO3C019641, MELO3C019643, MELO3C019644, MELO3C019649, MELO3C019650, MELO3C019654, MELO3C019659, MELO3C019668, MELO3C019673, MELO3C019685, MELO3C019687, MELO3C019688, MELO3C019697, MELO3C019698, MELO3C019706, MELO3C019707,
MELO3C019728, MELO3C019731, MELO3C019734, MELO3C019735, MELO3C019736, MELO3C019741, MELO3C019744, MELO3C019745, MELO3C019754, MELO3C019764, MELO3C019770, MELO3C019772, MELO3C019776, MELO3C019777, MELO3C019778, MELO3C019788, MELO3C019798, MELO3C019804, MELO3C019807, MELO3C019814, MELO3C019815, MELO3C019819, MELO3C019823, MELO3C019835, MELO3C019840,
MELO3C019841, MELO3C019842, MELO3C019846, MELO3C019877, MELO3C019881, MELO3C019884, MELO3C019885, MELO3C019887, MELO3C019888, MELO3C019890, MELO3C019891, MELO3C019895, MELO3C019897, MELO3C019898, MELO3C019899, MELO3C019903, MELO3C019906, MELO3C019910, MELO3C019911, MELO3C019912, MELO3C019913, MELO3C019918, MELO3C019919, MELO3C019920, MELO3C019921,
MELO3C019923, MELO3C019925, MELO3C019931, MELO3C019932, MELO3C019942, MELO3C019949, MELO3C019954, MELO3C019962, MELO3C019964, MELO3C019965, MELO3C019975, MELO3C019976, MELO3C019980, MELO3C019989, MELO3C019990, MELO3C019994, MELO3C019995, MELO3C020016, MELO3C020022, MELO3C020025, MELO3C020029, MELO3C020038, MELO3C020043, MELO3C020044, MELO3C020049,
MELO3C020052, MELO3C020054, MELO3C020055, MELO3C020059, MELO3C020061, MELO3C020063, MELO3C020067, MELO3C020076, MELO3C020079, MELO3C020081, MELO3C020083, MELO3C020091, MELO3C020095, MELO3C020098, MELO3C020099, MELO3C020105, MELO3C020110, MELO3C020121, MELO3C020123, MELO3C020126, MELO3C020132, MELO3C020136, MELO3C020137, MELO3C020141, MELO3C020143,
MELO3C020144, MELO3C020145, MELO3C020146, MELO3C020148, MELO3C020159, MELO3C020185, MELO3C020191, MELO3C020194, MELO3C020204, MELO3C020205, MELO3C020206, MELO3C020214, MELO3C020215, MELO3C020220, MELO3C020224, MELO3C020225, MELO3C020245, MELO3C020251, MELO3C020253, MELO3C020257, MELO3C020263, MELO3C020264, MELO3C020267, MELO3C020275, MELO3C020277,
MELO3C020287, MELO3C020289, MELO3C020292, MELO3C020294, MELO3C020305, MELO3C020311, MELO3C020321, MELO3C020327, MELO3C020328, MELO3C020334, MELO3C020339, MELO3C020344, MELO3C020350, MELO3C020351, MELO3C020364, MELO3C020368, MELO3C020370, MELO3C020374, MELO3C020375, MELO3C020380, MELO3C020386, MELO3C020392, MELO3C020400, MELO3C020401, MELO3C020403,
MELO3C020406, MELO3C020408, MELO3C020417, MELO3C020426, MELO3C020428, MELO3C020437, MELO3C020441, MELO3C020442, MELO3C020448, MELO3C020450, MELO3C020453, MELO3C020458, MELO3C020465, MELO3C020469, MELO3C020470, MELO3C020474, MELO3C020475, MELO3C020488, MELO3C020502, MELO3C020503, MELO3C020506, MELO3C020507, MELO3C020515, MELO3C020517, MELO3C020520,
MELO3C020521, MELO3C020533, MELO3C020535, MELO3C020536, MELO3C020537, MELO3C020542, MELO3C020543, MELO3C020545, MELO3C020546, MELO3C020547, MELO3C020552, MELO3C020557, MELO3C020558, MELO3C020560, MELO3C020561, MELO3C020563, MELO3C020564, MELO3C020566, MELO3C020578, MELO3C020582, MELO3C020584, MELO3C020595, MELO3C020598, MELO3C020606, MELO3C020610,
MELO3C020612, MELO3C020615, MELO3C020617, MELO3C020628, MELO3C020630, MELO3C020643, MELO3C020644, MELO3C020645, MELO3C020648, MELO3C020651, MELO3C020652, MELO3C020653, MELO3C020672, MELO3C020673, MELO3C020678, MELO3C020683, MELO3C020684, MELO3C020688, MELO3C020692, MELO3C020693, MELO3C020703, MELO3C020705, MELO3C020708, MELO3C020709, MELO3C020711,
MELO3C020718, MELO3C020722, MELO3C020723, MELO3C020725, MELO3C020729, MELO3C020733, MELO3C020738, MELO3C020745, MELO3C020748, MELO3C020749, MELO3C020752, MELO3C020753, MELO3C020758, MELO3C020763, MELO3C020764, MELO3C020767, MELO3C020773, MELO3C020779, MELO3C020788, MELO3C020797, MELO3C020799, MELO3C020800, MELO3C020801, MELO3C020802, MELO3C020803,
MELO3C020805, MELO3C020809, MELO3C020812, MELO3C020816, MELO3C020819, MELO3C020822, MELO3C020829, MELO3C020830, MELO3C020836, MELO3C020837, MELO3C020840, MELO3C020841, MELO3C020843, MELO3C020847, MELO3C020849, MELO3C020850, MELO3C020856, MELO3C020857, MELO3C020858, MELO3C020862, MELO3C020864, MELO3C020867, MELO3C020869, MELO3C020872, MELO3C020876,
MELO3C020878, MELO3C020880, MELO3C020884, MELO3C020885, MELO3C020888, MELO3C020894, MELO3C020905, MELO3C020907, MELO3C020908, MELO3C020912, MELO3C020913, MELO3C020915, MELO3C020920, MELO3C020932, MELO3C020934, MELO3C020935, MELO3C020941, MELO3C020942, MELO3C020944, MELO3C020950, MELO3C020953, MELO3C020954, MELO3C020961, MELO3C020967, MELO3C020969,
MELO3C020975, MELO3C020981, MELO3C020987, MELO3C020998, MELO3C020999, MELO3C021009, MELO3C021014, MELO3C021019, MELO3C021031, MELO3C021032, MELO3C021033, MELO3C021037, MELO3C021054, MELO3C021058, MELO3C021064, MELO3C021067, MELO3C021068, MELO3C021071, MELO3C021075, MELO3C021077, MELO3C021078, MELO3C021080, MELO3C021083, MELO3C021084, MELO3C021085,
MELO3C021094, MELO3C021096, MELO3C021101, MELO3C021102, MELO3C021110, MELO3C021118, MELO3C021122, MELO3C021127, MELO3C021129, MELO3C021131, MELO3C021137, MELO3C021144, MELO3C021145, MELO3C021146, MELO3C021149, MELO3C021151, MELO3C021153, MELO3C021161, MELO3C021163, MELO3C021167, MELO3C021173, MELO3C021175, MELO3C021176, MELO3C021183, MELO3C021192,
MELO3C021193, MELO3C021194, MELO3C021195, MELO3C021196, MELO3C021197, MELO3C021200, MELO3C021204, MELO3C021205, MELO3C021210, MELO3C021219, MELO3C021225, MELO3C021226, MELO3C021227, MELO3C021230, MELO3C021231, MELO3C021232, MELO3C021233, MELO3C021235, MELO3C021241, MELO3C021243, MELO3C021245, MELO3C021247, MELO3C021260, MELO3C021263, MELO3C021267,
MELO3C021281, MELO3C021282, MELO3C021283, MELO3C021284, MELO3C021285, MELO3C021286, MELO3C021288, MELO3C021298, MELO3C021304, MELO3C021309, MELO3C021310, MELO3C021312, MELO3C021313, MELO3C021314, MELO3C021315, MELO3C021319, MELO3C021321, MELO3C021326, MELO3C021329, MELO3C021330, MELO3C021333, MELO3C021342, MELO3C021344, MELO3C021347, MELO3C021350,
MELO3C021351, MELO3C021354, MELO3C021355, MELO3C021363, MELO3C021364, MELO3C021366, MELO3C021369, MELO3C021371, MELO3C021380, MELO3C021381, MELO3C021382, MELO3C021385, MELO3C021392, MELO3C021393, MELO3C021394, MELO3C021395, MELO3C021400, MELO3C021406, MELO3C021407, MELO3C021408, MELO3C021409, MELO3C021413, MELO3C021415, MELO3C021416, MELO3C021421,
MELO3C021422, MELO3C021424, MELO3C021426, MELO3C021428, MELO3C021430, MELO3C021436, MELO3C021438, MELO3C021439, MELO3C021440, MELO3C021450, MELO3C021456, MELO3C021458, MELO3C021463, MELO3C021488, MELO3C021491, MELO3C021496, MELO3C021505, MELO3C021512, MELO3C021514, MELO3C021528, MELO3C021530, MELO3C021544, MELO3C021550, MELO3C021551, MELO3C021553,
MELO3C021554, MELO3C021555, MELO3C021556, MELO3C021567, MELO3C021569, MELO3C021570, MELO3C021571, MELO3C021583, MELO3C021584, MELO3C021586, MELO3C021595, MELO3C021600, MELO3C021603, MELO3C021609, MELO3C021616, MELO3C021617, MELO3C021621, MELO3C021624, MELO3C021627, MELO3C021629, MELO3C021630, MELO3C021642, MELO3C021643, MELO3C021646, MELO3C021648,
MELO3C021653, MELO3C021666, MELO3C021670, MELO3C021681, MELO3C021683, MELO3C021689, MELO3C021693, MELO3C021696, MELO3C021703, MELO3C021705, MELO3C021707, MELO3C021715, MELO3C021727, MELO3C021730, MELO3C021732, MELO3C021734, MELO3C021735, MELO3C021747, MELO3C021753, MELO3C021759, MELO3C021763, MELO3C021765, MELO3C021768, MELO3C021769, MELO3C021777,
MELO3C021779, MELO3C021789, MELO3C021797, MELO3C021803, MELO3C021805, MELO3C021807, MELO3C021818, MELO3C021820, MELO3C021821, MELO3C021823, MELO3C021829, MELO3C021830, MELO3C021836, MELO3C021851, MELO3C021853, MELO3C021856, MELO3C021858, MELO3C021861, MELO3C021878, MELO3C021886, MELO3C021891, MELO3C021893, MELO3C021906, MELO3C021907, MELO3C021909,
MELO3C021912, MELO3C021917, MELO3C021922, MELO3C021923, MELO3C021927, MELO3C021930, MELO3C021942, MELO3C021948, MELO3C021951, MELO3C021955, MELO3C021959, MELO3C021960, MELO3C021962, MELO3C021970, MELO3C021972, MELO3C021976, MELO3C021978, MELO3C021981, MELO3C021992, MELO3C021993, MELO3C022007, MELO3C022011, MELO3C022013, MELO3C022014, MELO3C022018,
MELO3C022019, MELO3C022022, MELO3C022028, MELO3C022037, MELO3C022045, MELO3C022050, MELO3C022059, MELO3C022065, MELO3C022069, MELO3C022071, MELO3C022072, MELO3C022075, MELO3C022076, MELO3C022082, MELO3C022085, MELO3C022086, MELO3C022088, MELO3C022089, MELO3C022094, MELO3C022098, MELO3C022100, MELO3C022101, MELO3C022102, MELO3C022107, MELO3C022108,
MELO3C022109, MELO3C022111, MELO3C022118, MELO3C022120, MELO3C022122, MELO3C022135, MELO3C022137, MELO3C022144, MELO3C022145, MELO3C022149, MELO3C022152, MELO3C022155, MELO3C022156, MELO3C022157, MELO3C022158, MELO3C022162, MELO3C022164, MELO3C022165, MELO3C022172, MELO3C022173, MELO3C022176, MELO3C022178, MELO3C022179, MELO3C022183, MELO3C022193,
MELO3C022194, MELO3C022195, MELO3C022199, MELO3C022204, MELO3C022205, MELO3C022209, MELO3C022211, MELO3C022213, MELO3C022214, MELO3C022221, MELO3C022222, MELO3C022223, MELO3C022226, MELO3C022227, MELO3C022231, MELO3C022233, MELO3C022243, MELO3C022244, MELO3C022248, MELO3C022251, MELO3C022253, MELO3C022254, MELO3C022258, MELO3C022260, MELO3C022265,
MELO3C022270, MELO3C022274, MELO3C022289, MELO3C022291, MELO3C022298, MELO3C022300, MELO3C022301, MELO3C022303, MELO3C022304, MELO3C022309, MELO3C022310, MELO3C022313, MELO3C022315, MELO3C022316, MELO3C022319, MELO3C022331, MELO3C022333, MELO3C022334, MELO3C022336, MELO3C022340, MELO3C022342, MELO3C022345, MELO3C022348, MELO3C022350, MELO3C022356,
MELO3C022357, MELO3C022358, MELO3C022360, MELO3C022370, MELO3C022372, MELO3C022382, MELO3C022383, MELO3C022388, MELO3C022394, MELO3C022395, MELO3C022399, MELO3C022400, MELO3C022404, MELO3C022408, MELO3C022417, MELO3C022418, MELO3C022422, MELO3C022423, MELO3C022426, MELO3C022427, MELO3C022428, MELO3C022429, MELO3C022430, MELO3C022431, MELO3C022433,
MELO3C022435, MELO3C022436, MELO3C022437, MELO3C022442, MELO3C022448, MELO3C022449, MELO3C022452, MELO3C022454, MELO3C022455, MELO3C022460, MELO3C022462, MELO3C022463, MELO3C022471, MELO3C022473, MELO3C022479, MELO3C022480, MELO3C022481, MELO3C022482, MELO3C022483, MELO3C022484, MELO3C022485, MELO3C022487, MELO3C022488, MELO3C022491, MELO3C022495,
MELO3C022496, MELO3C022507, MELO3C022511, MELO3C022512, MELO3C022513, MELO3C022515, MELO3C022516, MELO3C022517, MELO3C022520, MELO3C022529, MELO3C022532, MELO3C022533, MELO3C022537, MELO3C022542, MELO3C022544, MELO3C022568, MELO3C022571, MELO3C022578, MELO3C022582, MELO3C022586, MELO3C022588, MELO3C022595, MELO3C022596, MELO3C022602, MELO3C022608,
MELO3C022609, MELO3C022610, MELO3C022626, MELO3C022628, MELO3C022636, MELO3C022641, MELO3C022649, MELO3C022651, MELO3C022658, MELO3C022664, MELO3C022667, MELO3C022668, MELO3C022669, MELO3C022671, MELO3C022676, MELO3C022677, MELO3C022678, MELO3C022681, MELO3C022688, MELO3C022701, MELO3C022710, MELO3C022714, MELO3C022715, MELO3C022718, MELO3C022719,
MELO3C022721, MELO3C022726, MELO3C022736, MELO3C022738, MELO3C022746, MELO3C022747, MELO3C022753, MELO3C022760, MELO3C022763, MELO3C022772, MELO3C022776, MELO3C022777, MELO3C022778, MELO3C022783, MELO3C022791, MELO3C022792, MELO3C022811, MELO3C022817, MELO3C022834, MELO3C022835, MELO3C022837, MELO3C022843, MELO3C022845, MELO3C022846, MELO3C022847,
MELO3C022849, MELO3C022852, MELO3C022859, MELO3C022869, MELO3C022873, MELO3C022876, MELO3C022882, MELO3C022889, MELO3C022891, MELO3C022897, MELO3C022903, MELO3C022906, MELO3C022913, MELO3C022914, MELO3C022924, MELO3C022932, MELO3C022933, MELO3C022937, MELO3C022938, MELO3C022939, MELO3C022960, MELO3C022964, MELO3C022966, MELO3C022968, MELO3C022974,
MELO3C022977, MELO3C022982, MELO3C022983, MELO3C022987, MELO3C022996, MELO3C023001, MELO3C023003, MELO3C023004, MELO3C023006, MELO3C023009, MELO3C023010, MELO3C023012, MELO3C023015, MELO3C023017, MELO3C023019, MELO3C023021, MELO3C023023, MELO3C023027, MELO3C023032, MELO3C023033, MELO3C023039, MELO3C023040, MELO3C023042, MELO3C023043, MELO3C023046,
MELO3C023051, MELO3C023059, MELO3C023060, MELO3C023074, MELO3C023076, MELO3C023087, MELO3C023088, MELO3C023094, MELO3C023096, MELO3C023098, MELO3C023102, MELO3C023104, MELO3C023105, MELO3C023113, MELO3C023114, MELO3C023115, MELO3C023121, MELO3C023122, MELO3C023126, MELO3C023130, MELO3C023136, MELO3C023137, MELO3C023146, MELO3C023147, MELO3C023151,
MELO3C023154, MELO3C023165, MELO3C023173, MELO3C023181, MELO3C023186, MELO3C023195, MELO3C023205, MELO3C023208, MELO3C023209, MELO3C023213, MELO3C023215, MELO3C023217, MELO3C023222, MELO3C023227, MELO3C023231, MELO3C023233, MELO3C023238, MELO3C023239, MELO3C023241, MELO3C023244, MELO3C023245, MELO3C023249, MELO3C023253, MELO3C023254, MELO3C023255,
MELO3C023256, MELO3C023257, MELO3C023258, MELO3C023266, MELO3C023268, MELO3C023269, MELO3C023274, MELO3C023275, MELO3C023276, MELO3C023279, MELO3C023290, MELO3C023292, MELO3C023293, MELO3C023299, MELO3C023301, MELO3C023308, MELO3C023316, MELO3C023318, MELO3C023321, MELO3C023322, MELO3C023324, MELO3C023333, MELO3C023334, MELO3C023339, MELO3C023340,
MELO3C023342, MELO3C023343, MELO3C023345, MELO3C023347, MELO3C023350, MELO3C023351, MELO3C023353, MELO3C023357, MELO3C023360, MELO3C023362, MELO3C023370, MELO3C023371, MELO3C023374, MELO3C023384, MELO3C023388, MELO3C023389, MELO3C023395, MELO3C023399, MELO3C023402, MELO3C023406, MELO3C023408, MELO3C023410, MELO3C023411, MELO3C023414, MELO3C023417,
MELO3C023424, MELO3C023427, MELO3C023434, MELO3C023443, MELO3C023444, MELO3C023445, MELO3C023454, MELO3C023456, MELO3C023458, MELO3C023459, MELO3C023461, MELO3C023463, MELO3C023466, MELO3C023470, MELO3C023471, MELO3C023472, MELO3C023473, MELO3C023474, MELO3C023483, MELO3C023486, MELO3C023488, MELO3C023490, MELO3C023492, MELO3C023493, MELO3C023496,
MELO3C023498, MELO3C023499, MELO3C023506, MELO3C023507, MELO3C023516, MELO3C023521, MELO3C023522, MELO3C023523, MELO3C023524, MELO3C023525, MELO3C023530, MELO3C023533, MELO3C023534, MELO3C023536, MELO3C023538, MELO3C023542, MELO3C023544, MELO3C023546, MELO3C023549, MELO3C023550, MELO3C023551, MELO3C023554, MELO3C023557, MELO3C023558, MELO3C023560,
MELO3C023561, MELO3C023565, MELO3C023571, MELO3C023573, MELO3C023579, MELO3C023590, MELO3C023591, MELO3C023595, MELO3C023596, MELO3C023599, MELO3C023600, MELO3C023606, MELO3C023609, MELO3C023612, MELO3C023622, MELO3C023625, MELO3C023630, MELO3C023631, MELO3C023633, MELO3C023635, MELO3C023641, MELO3C023643, MELO3C023649, MELO3C023654, MELO3C023658,
MELO3C023663, MELO3C023666, MELO3C023668, MELO3C023671, MELO3C023672, MELO3C023675, MELO3C023678, MELO3C023688, MELO3C023695, MELO3C023701, MELO3C023703, MELO3C023704, MELO3C023709, MELO3C023719, MELO3C023725, MELO3C023733, MELO3C023735, MELO3C023741, MELO3C023744, MELO3C023751, MELO3C023762, MELO3C023764, MELO3C023765, MELO3C023766, MELO3C023770,
MELO3C023772, MELO3C023777, MELO3C023778, MELO3C023781, MELO3C023786, MELO3C023788, MELO3C023796, MELO3C023799, MELO3C023802, MELO3C023804, MELO3C023807, MELO3C023808, MELO3C023809, MELO3C023814, MELO3C023818, MELO3C023819, MELO3C023821, MELO3C023822, MELO3C023826, MELO3C023827, MELO3C023830, MELO3C023840, MELO3C023842, MELO3C023852, MELO3C023853,
MELO3C023854, MELO3C023862, MELO3C023863, MELO3C023866, MELO3C023869, MELO3C023871, MELO3C023874, MELO3C023876, MELO3C023877, MELO3C023881, MELO3C023884, MELO3C023888, MELO3C023892, MELO3C023893, MELO3C023907, MELO3C023910, MELO3C023918, MELO3C023925, MELO3C023930, MELO3C023934, MELO3C023936, MELO3C023940, MELO3C023941, MELO3C023946, MELO3C023949,
MELO3C023960, MELO3C023961, MELO3C023965, MELO3C023967, MELO3C023979, MELO3C023981, MELO3C023986, MELO3C023989, MELO3C023991, MELO3C023998, MELO3C024001, MELO3C024002, MELO3C024004, MELO3C024005, MELO3C024008, MELO3C024014, MELO3C024020, MELO3C024021, MELO3C024022, MELO3C024028, MELO3C024036, MELO3C024042, MELO3C024045, MELO3C024046, MELO3C024059,
MELO3C024062, MELO3C024067, MELO3C024071, MELO3C024075, MELO3C024080, MELO3C024081, MELO3C024087, MELO3C024091, MELO3C024103, MELO3C024108, MELO3C024110, MELO3C024120, MELO3C024123, MELO3C024126, MELO3C024131, MELO3C024134, MELO3C024135, MELO3C024143, MELO3C024144, MELO3C024145, MELO3C024147, MELO3C024150, MELO3C024165, MELO3C024176, MELO3C024180,
MELO3C024184, MELO3C024186, MELO3C024188, MELO3C024190, MELO3C024207, MELO3C024209, MELO3C024219, MELO3C024224, MELO3C024225, MELO3C024226, MELO3C024233, MELO3C024237, MELO3C024242, MELO3C024248, MELO3C024253, MELO3C024254, MELO3C024256, MELO3C024257, MELO3C024260, MELO3C024265, MELO3C024268, MELO3C024271, MELO3C024280, MELO3C024292, MELO3C024298,
MELO3C024304, MELO3C024307, MELO3C024311, MELO3C024312, MELO3C024314, MELO3C024323, MELO3C024325, MELO3C024335, MELO3C024336, MELO3C024340, MELO3C024341, MELO3C024344, MELO3C024348, MELO3C024352, MELO3C024355, MELO3C024360, MELO3C024362, MELO3C024366, MELO3C024372, MELO3C024375, MELO3C024376, MELO3C024378, MELO3C024379, MELO3C024381, MELO3C024385,
MELO3C024386, MELO3C024388, MELO3C024389, MELO3C024390, MELO3C024394, MELO3C024401, MELO3C024403, MELO3C024410, MELO3C024413, MELO3C024421, MELO3C024426, MELO3C024432, MELO3C024434, MELO3C024435, MELO3C024440, MELO3C024441, MELO3C024442, MELO3C024443, MELO3C024444, MELO3C024452, MELO3C024459, MELO3C024462, MELO3C024476, MELO3C024478, MELO3C024482,
MELO3C024490, MELO3C024494, MELO3C024496, MELO3C024507, MELO3C024512, MELO3C024518, MELO3C024519, MELO3C024521, MELO3C024525, MELO3C024528, MELO3C024530, MELO3C024536, MELO3C024538, MELO3C024540, MELO3C024545, MELO3C024547, MELO3C024549, MELO3C024567, MELO3C024572, MELO3C024574, MELO3C024577, MELO3C024579, MELO3C024582, MELO3C024583, MELO3C024584,
MELO3C024588, MELO3C024590, MELO3C024591, MELO3C024595, MELO3C024603, MELO3C024609, MELO3C024611, MELO3C024626, MELO3C024627, MELO3C024628, MELO3C024633, MELO3C024639, MELO3C024641, MELO3C024646, MELO3C024658, MELO3C024667, MELO3C024672, MELO3C024673, MELO3C024676, MELO3C024680, MELO3C024686, MELO3C024690, MELO3C024702, MELO3C024705, MELO3C024708,
MELO3C024714, MELO3C024716, MELO3C024729, MELO3C024736, MELO3C024738, MELO3C024739, MELO3C024750, MELO3C024751, MELO3C024754, MELO3C024760, MELO3C024762, MELO3C024766, MELO3C024769, MELO3C024794, MELO3C024796, MELO3C024800, MELO3C024814, MELO3C024815, MELO3C024820, MELO3C024821, MELO3C024826, MELO3C024827, MELO3C024831, MELO3C024832, MELO3C024837,
MELO3C024839, MELO3C024840, MELO3C024844, MELO3C024848, MELO3C024851, MELO3C024865, MELO3C024866, MELO3C024874, MELO3C024878, MELO3C024880, MELO3C024882, MELO3C024890, MELO3C024893, MELO3C024894, MELO3C024896, MELO3C024900, MELO3C024902, MELO3C024903, MELO3C024909, MELO3C024926, MELO3C024928, MELO3C024930, MELO3C024932, MELO3C024935, MELO3C024938,
MELO3C024947, MELO3C024949, MELO3C024950, MELO3C024959, MELO3C024962, MELO3C024964, MELO3C024965, MELO3C024968, MELO3C024969, MELO3C024972, MELO3C024974, MELO3C024979, MELO3C024992, MELO3C024993, MELO3C024996, MELO3C024997, MELO3C025003, MELO3C025012, MELO3C025013, MELO3C025014, MELO3C025015, MELO3C025024, MELO3C025029, MELO3C025030, MELO3C025031,
MELO3C025040, MELO3C025041, MELO3C025046, MELO3C025056, MELO3C025057, MELO3C025069, MELO3C025072, MELO3C025080, MELO3C025082, MELO3C025083, MELO3C025086, MELO3C025088, MELO3C025090, MELO3C025091, MELO3C025096, MELO3C025097, MELO3C025099, MELO3C025100, MELO3C025101, MELO3C025107, MELO3C025113, MELO3C025116, MELO3C025120, MELO3C025130, MELO3C025140,
MELO3C025141, MELO3C025142, MELO3C025145, MELO3C025153, MELO3C025159, MELO3C025161, MELO3C025167, MELO3C025173, MELO3C025174, MELO3C025175, MELO3C025183, MELO3C025184, MELO3C025187, MELO3C025189, MELO3C025190, MELO3C025195, MELO3C025196, MELO3C025200, MELO3C025202, MELO3C025203, MELO3C025205, MELO3C025206, MELO3C025212, MELO3C025223, MELO3C025225,
MELO3C025233, MELO3C025243, MELO3C025248, MELO3C025251, MELO3C025253, MELO3C025259, MELO3C025260, MELO3C025269, MELO3C025274, MELO3C025277, MELO3C025282, MELO3C025285, MELO3C025287, MELO3C025288, MELO3C025291, MELO3C025292, MELO3C025298, MELO3C025308, MELO3C025309, MELO3C025314, MELO3C025317, MELO3C025321, MELO3C025322, MELO3C025324, MELO3C025329,
MELO3C025330, MELO3C025334, MELO3C025335, MELO3C025337, MELO3C025338, MELO3C025343, MELO3C025346, MELO3C025349, MELO3C025355, MELO3C025356, MELO3C025357, MELO3C025360, MELO3C025364, MELO3C025365, MELO3C025366, MELO3C025367, MELO3C025368, MELO3C025369, MELO3C025370, MELO3C025376, MELO3C025378, MELO3C025384, MELO3C025385, MELO3C025387, MELO3C025404,
MELO3C025406, MELO3C025410, MELO3C025411, MELO3C025412, MELO3C025413, MELO3C025424, MELO3C025427, MELO3C025433, MELO3C025437, MELO3C025440, MELO3C025445, MELO3C025449, MELO3C025460, MELO3C025467, MELO3C025474, MELO3C025486, MELO3C025489, MELO3C025491, MELO3C025494, MELO3C025501, MELO3C025505, MELO3C025506, MELO3C025508, MELO3C025517, MELO3C025522,
MELO3C025523, MELO3C025524, MELO3C025529, MELO3C025530, MELO3C025538, MELO3C025540, MELO3C025543, MELO3C025548, MELO3C025558, MELO3C025562, MELO3C025567, MELO3C025569, MELO3C025575, MELO3C025577, MELO3C025579, MELO3C025581, MELO3C025582, MELO3C025585, MELO3C025587, MELO3C025590, MELO3C025593, MELO3C025595, MELO3C025596, MELO3C025598, MELO3C025601,
MELO3C025602, MELO3C025608, MELO3C025611, MELO3C025626, MELO3C025628, MELO3C025629, MELO3C025634, MELO3C025635, MELO3C025637, MELO3C025641, MELO3C025642, MELO3C025643, MELO3C025645, MELO3C025646, MELO3C025650, MELO3C025653, MELO3C025655, MELO3C025660, MELO3C025666, MELO3C025671, MELO3C025673, MELO3C025679, MELO3C025680, MELO3C025684, MELO3C025690,
MELO3C025700, MELO3C025701, MELO3C025709, MELO3C025714, MELO3C025715, MELO3C025724, MELO3C025736, MELO3C025737, MELO3C025745, MELO3C025750, MELO3C025759, MELO3C025761, MELO3C025764, MELO3C025767, MELO3C025773, MELO3C025774, MELO3C025776, MELO3C025777, MELO3C025780, MELO3C025781, MELO3C025784, MELO3C025785, MELO3C025786, MELO3C025788, MELO3C025789,
MELO3C025791, MELO3C025795, MELO3C025804, MELO3C025805, MELO3C025807, MELO3C025808, MELO3C025810, MELO3C025813, MELO3C025825, MELO3C025836, MELO3C025838, MELO3C025846, MELO3C025860, MELO3C025864, MELO3C025865, MELO3C025866, MELO3C025868, MELO3C025870, MELO3C025871, MELO3C025873, MELO3C025877, MELO3C025882, MELO3C025884, MELO3C025890, MELO3C025898,
MELO3C025899, MELO3C025900, MELO3C025901, MELO3C025902, MELO3C025903, MELO3C025906, MELO3C025908, MELO3C025919, MELO3C025921, MELO3C025922, MELO3C025923, MELO3C025925, MELO3C025934, MELO3C025940, MELO3C025943, MELO3C025948, MELO3C025955, MELO3C025964, MELO3C025975, MELO3C025977, MELO3C025984, MELO3C025986, MELO3C025987, MELO3C025990, MELO3C025994,
MELO3C025998, MELO3C026000, MELO3C026002, MELO3C026003, MELO3C026008, MELO3C026010, MELO3C026011, MELO3C026018, MELO3C026019, MELO3C026020, MELO3C026031, MELO3C026032, MELO3C026034, MELO3C026036, MELO3C026037, MELO3C026041, MELO3C026047, MELO3C026050, MELO3C026052, MELO3C026053, MELO3C026057, MELO3C026058, MELO3C026063, MELO3C026065, MELO3C026070,
MELO3C026071, MELO3C026072, MELO3C026073, MELO3C026081, MELO3C026086, MELO3C026088, MELO3C026094, MELO3C026100, MELO3C026101, MELO3C026118, MELO3C026120, MELO3C026131, MELO3C026133, MELO3C026134, MELO3C026144, MELO3C026150, MELO3C026152, MELO3C026153, MELO3C026154, MELO3C026158, MELO3C026161, MELO3C026166, MELO3C026175, MELO3C026177, MELO3C026180,
MELO3C026187, MELO3C026188, MELO3C026189, MELO3C026194, MELO3C026195, MELO3C026200, MELO3C026201, MELO3C026202, MELO3C026204, MELO3C026206, MELO3C026207, MELO3C026208, MELO3C026211, MELO3C026214, MELO3C026222, MELO3C026227, MELO3C026240, MELO3C026245, MELO3C026246, MELO3C026252, MELO3C026253, MELO3C026262, MELO3C026264, MELO3C026266, MELO3C026275,
MELO3C026276, MELO3C026278, MELO3C026289, MELO3C026292, MELO3C026293, MELO3C026299, MELO3C026300, MELO3C026301, MELO3C026303, MELO3C026307, MELO3C026310, MELO3C026311, MELO3C026318, MELO3C026323, MELO3C026324, MELO3C026331, MELO3C026332, MELO3C026335, MELO3C026342, MELO3C026351, MELO3C026355, MELO3C026357, MELO3C026358, MELO3C026359, MELO3C026361,
MELO3C026362, MELO3C026363, MELO3C026364, MELO3C026371, MELO3C026373, MELO3C026374, MELO3C026388, MELO3C026406, MELO3C026410, MELO3C026411, MELO3C026415, MELO3C026423, MELO3C026430, MELO3C026431, MELO3C026432, MELO3C026436, MELO3C026437, MELO3C026440, MELO3C026472, MELO3C026482, MELO3C026492, MELO3C026498, MELO3C026501, MELO3C026502, MELO3C026503,
MELO3C026506, MELO3C026508, MELO3C026511, MELO3C026512, MELO3C026515, MELO3C026528, MELO3C026531, MELO3C026533, MELO3C026535, MELO3C026537, MELO3C026546, MELO3C026547, MELO3C026548, MELO3C026550, MELO3C026560, MELO3C026566, MELO3C026573, MELO3C026574, MELO3C026577, MELO3C026581, MELO3C026587, MELO3C026588, MELO3C026590, MELO3C026597, MELO3C026598,
MELO3C026601, MELO3C026604, MELO3C026613, MELO3C026614, MELO3C026615, MELO3C026621, MELO3C026622, MELO3C026630, MELO3C026633, MELO3C026635, MELO3C026638, MELO3C026639, MELO3C026641, MELO3C026646, MELO3C026648, MELO3C026654, MELO3C026660, MELO3C026665, MELO3C026666, MELO3C026677, MELO3C026680, MELO3C026685, MELO3C026689, MELO3C026696, MELO3C026701,
MELO3C026703, MELO3C026704, MELO3C026705, MELO3C026706, MELO3C026709, MELO3C026713, MELO3C026722, MELO3C026724, MELO3C026725, MELO3C026727, MELO3C026730, MELO3C026737, MELO3C026740, MELO3C026741, MELO3C026742, MELO3C026745, MELO3C026746, MELO3C026749, MELO3C026752, MELO3C026753, MELO3C026754, MELO3C026755, MELO3C026757, MELO3C026765, MELO3C026767,
MELO3C026768, MELO3C026771, MELO3C026772, MELO3C026773, MELO3C026774, MELO3C026785, MELO3C026786, MELO3C026788, MELO3C026791, MELO3C026803, MELO3C026808, MELO3C026814, MELO3C026824, MELO3C026829, MELO3C026830, MELO3C026833, MELO3C026834, MELO3C026839, MELO3C026848, MELO3C026851, MELO3C026852, MELO3C026858, MELO3C026860, MELO3C026870, MELO3C026873,
MELO3C026874, MELO3C026875, MELO3C026879, MELO3C026880, MELO3C026881, MELO3C026884, MELO3C026885, MELO3C026888, MELO3C026892, MELO3C026893, MELO3C026897, MELO3C026906, MELO3C026918, MELO3C026930, MELO3C026932, MELO3C026934, MELO3C026947, MELO3C026948, MELO3C026950, MELO3C026954, MELO3C026956, MELO3C026959, MELO3C026961, MELO3C026964, MELO3C026967,
MELO3C026974, MELO3C026978, MELO3C026981, MELO3C026988, MELO3C026989, MELO3C026998, MELO3C027012, MELO3C027013, MELO3C027015, MELO3C027026, MELO3C027028, MELO3C027032, MELO3C027034, MELO3C027038, MELO3C027040, MELO3C027042, MELO3C027046, MELO3C027050, MELO3C027051, MELO3C027052, MELO3C027057, MELO3C027059, MELO3C027060, MELO3C027061, MELO3C027064,
MELO3C027068, MELO3C027073, MELO3C027082, MELO3C027095, MELO3C027103, MELO3C027104, MELO3C027105, MELO3C027111, MELO3C027120, MELO3C027122, MELO3C027129, MELO3C027138, MELO3C027142, MELO3C027158, MELO3C027169, MELO3C027171, MELO3C027185, MELO3C027186, MELO3C027191, MELO3C027195, MELO3C027198, MELO3C027199, MELO3C027202, MELO3C027218, MELO3C027220,
MELO3C027227, MELO3C027244, MELO3C027254, MELO3C027257, MELO3C027270, MELO3C027271, MELO3C027272, MELO3C027278, MELO3C027279, MELO3C027289, MELO3C027290, MELO3C027296, MELO3C027324, MELO3C027337, MELO3C027340, MELO3C027346, MELO3C027354, MELO3C027357, MELO3C027362, MELO3C027380, MELO3C027386, MELO3C027396, MELO3C027402, MELO3C027416, MELO3C027418,
MELO3C027421
